A KEGG organism pathway
Organism: Brachybacterium faecium (Prokaryotes > Bacteria > Actinomycetota > Brachybacterium)
Derived from the reference map by orthology, which does not show that the pathway is active here.

[Reactions]
Cephalosporin C => Deacetylcephalosporin C. Cephalosporin C + H2O <=> Deacetylcephalosporin C + Acetate (R03062, EC 3.1.1.41). Catalysed by cephalosporin-C deacetylase: Bfae_01660.
Penicillin => Penicilloic acid. Penicillin + H2O <=> Penicilloic acid (R06363, EC 3.5.2.6). Catalysed by beta-lactamase class A: Bfae_03900.

This pathway is Penicillin and cephalosporin biosynthesis - Brachybacterium faecium.
KEGG pathway bfa00311
Class: Metabolism > Biosynthesis of other secondary metabolites
